One subsystem of EMBL GEMs Anaerotruncus rubiinfantis MT15, a genome-scale metabolic model of Anaerotruncus rubiinfantis MT15: 3 reactions and 3 genes.
The model file names no subsystems; reactions are grouped by the subsystem or pathway that their identifiers have in BiGG, VMH, KEGG or MetaCyc, so a group may be only a fragment of its pathway.

1. Isobutyryl-CoA mutase, EC 5.4.99.13
   Butanoyl-CoA ⇌ Isobutyryl-CoA  (cytosol)

2. Inositol 2-dehydrogenase, EC 1.1.1.18
   Myo-Inositol + NAD+ → H+ + NADH + 2-Inosose  (cytosol)
   Genes: BN4275_RS03850 or BN4275_RS12000

3. Pyruvate,phosphate dikinase., EC 2.7.9.1
   ATP + Phosphate + Pyruvate → AMP + H+ + Phosphoenolpyruvate + Diphosphate  (cytosol)
   Genes: WP_066452889.1

Subsystem: Central Metabolism